Organism: Zea mays
Source: CornCyc table of 20230103 (computationally predicted pathway/genome database)

Reactions in order:
1. methylsalicylate + H2O => H+ + salicylate + methanol (EC 3.1.1.1)
   enzyme: methylsalicylate esterase, encoded by Zm00001eb151170, Zm00001eb342270
2. acibenzolar-S-methyl + H2O => acibenzolar + methanol (EC 3.1.1.1)
   no enzyme is linked to this step in the database

Genes (2): Zm00001eb151170, Zm00001eb342270

Pathway name: methylsalicylate degradation

Identifier: PWY18C3-24
Pathway class: Metabolic Clusters; Phenylpropanoid Derivative Degradation
Linked pathways: methylsalicylate -> methylsalicylate biosynthesis
Expected taxonomic range: Magnoliopsida
Expected taxonomic range: Magnoliopsida
References: PMID 2088175, 11459065, 7858199, 17746925, 9489012, 12297650, 18631626, 8758979, 8624439, 17108957, 15337097, 17834449, 12837250, 22785561, 22699612, 19820324, 21535470, 25584724, 27303403, 20687805, 19131332, 17916738, 14673096, 12223676, 15668381, 20621100

Summary (from the reference record of this pathway):
The conversion of methylsalicylate to salicylate is part of the systemic acquired resistance (SAR) in plants. Plant defense is based on the interaction between pathogen and host on the molecular level, often referred to as gene-for-gene interaction [PMID 2088175] which elicits a response such as ion flux changes, increased production of reactive oxygen species (ROS) or the release/production of salicylate, nitric oxide and increased expression of pathogen related (PR) genes [PMID 11459065]. The hydroxybenzoate salicylate has been recognized as a stress hormone that functions as a signal in the SAR pathway in plants [PMID 7858199]. It has been proposed to be involved in the activation of plant defensive actions at both the infection as well as distal, uninfected sites, hence acting systemically. Plants attacked by pathogens often accumulate high amounts of salicylate [PMID 17746925]. Salicylate can be metabolized in plants in various ways and may occur as a methylated [PMID 9489012] (see methylsalicylate biosynthesis) or glucose conjugated compound [PMID 12297650] (compare also with phenylpropanoid volatiles glycoconjugation (tomato)). The expression of pathogen related (PR) genes in tobacco when infected with the tobacco mosaic virus (TMV) is similar to PR gene expressions after treatment with exogenous salicylate [PMID 18631626]. At the same time levels of methylsalicylate rise up in response to pathogen invasion. Aside from pathogen infections systemic acquired resistance (SAR) has been reported to be induced by a number of chemicals such as the above mentioned salicylate but also the synthetic compound acibenzolar-S-methyl [PMID 8758979] and at least for local resistance 2,2,2,2'-tetra-fluoroacetophenone [PMID 20687805, 19131332]. The former is widely used in agriculture because of its low toxicological impact on plants compared to commercially used pesticides [PMID 8624439]. The plant immune system is fine-tuned to attacks of pathogens and may respond directly or indirectly in various ways, for instance in form of a hypersensitive response (HR) [PMID 17108957]. There are still many open questions regarding the SAR immune response in plants but a clearer picture of the process has been obtained over the last years (reviewed in [PMID 7858199]). Although salicylate has been reported to be involved in many developmental processes in plants including thermogenesis [PMID 17834449] and stresses of biotic or abiotic nature the main focus of research was upon its role in plant immune responses and respective signaling pathways. The mechanism through which salicylate operates in the SAR immune response appears to be via methylsalicylate, which functions as a mobile signal in the phloem [PMID 17916738] and is re-converted to salicylate at the target issues by the action of the methylsalicylate esterase. The released salicylate then initiates the SAR response and induces the expression of NPR genes [PMID 15337097]. The latter, particularly NPR1 might be induced via redox changes [PMID 12837250] and has also been shown to interact with other NPR genes [PMID 22785561, 22699612]. However, not all immune responses in plants are upregulated in the same way. Some defense related pathways are responsive to salicylate but independent of NPR1 [PMID 19820324, 21535470]. Consequently, salicylate may not act as an receptor in the traditional sense but through many targets in various developmental processes related to biochemistry, physiology and pathology in plants and animals ([PMID 14673096, 25584724] and summarized in [PMID 27303403]). The purified methylsalicylate esterase from Nicotiana tabacum (SABP2) [PMID 12223676] was studied with respect to local and systemic resistance against the tobacco mosaic virus (TMV) [PMID 14673096]. Biochemical and structural research of the protein revealed the high affinity towards salicylate which allows the regulation of the enzyme at distal, unaffected tissues. The catalytic triad characteristic for the α/β hydrolase superfamily (Ser-81, His-238, and Asp-210) was present in SABP2 with Ser-81 being determined as essential for esterase activity [PMID 15668381]. The SABP2 encoded protein was shown to also catalyze the conversion of acibenzolar-S-methyl to acibenzolar. Interestingly, SABP2 silenced plants treated with acibenzolar-S-methyl (ASM) were unable to induce the expression of pathogenesis related (PR) genes, especially PR-1 whereas the same plants treated with the esterase product, i.e. acibenzolar elicit a SAR response. This indicates that the SABP2 encoded methylsalicylate esterase does not act as receptor in the SAR immune response but rather as a biochemical mediator in the SAR signaling pathway [PMID 20621100]. In contrast to tobacco which has very low concentrations of salicylate in non-induced tissues, potato (Solanum tuberosum) contains naturally rather high amounts of salicylate. Nevertheless, the methylsalicyl esterase (MES1) characterized from potato exhibited not only comparable biochemical properties but also, via its catalyzed reaction to form salicylate from methylsalicylate, elicited corresponding immune responses in this plant. In general, silencing of MES1 in Solanum tuberosum resulted in a different SAR, increased the level of methylsalicylate at induced leaves under concurrent decreased levels of salicylate at distal, untreated tissues and diminished the expression of pathogen-related (PR) genes, e.g. PR-1 [PMID 20687805].
